L-valine degradation in Mycolicibacterium madagascariense

Class: Amino-acid degradation. Proteins placed by automatic annotation (unreviewed entries).

Member: 3-hydroxyisobutyrate dehydrogenase (EC 1.1.1.31). Genes: mmsB_1 (MMAD_11670, A0A7I7XBR2)
  3-hydroxy-2-methylpropanoate + NAD(+) = 2-methyl-3-oxopropanoate + NADH + H(+) [RHEA:17681]
